Pathway: Bacterial invasion of epithelial cells - Oreochromis niloticus (Nile tilapia)
KEGG pathway onl05100
Organism: Oreochromis niloticus (Nile tilapia) (Eukaryotes > Animals > Fishes > other Teleostei)
Genes are placed on KEGG's reference pathway by orthology. The organism may not use every step.
Class: Human Diseases > Infectious disease: bacterial

Interactions and regulation (reference wiring, genes placed by orthology)
cdh1 group (cdh1, 100696485 [CDH1], 100697919 [CDH1], 100702590 [CDH1], 100703134 [CDH1], 100706561 [CDH1], 106097891 [CDH1]) activates ctnnb1/100693960 [CTNNB1].
ctnnb1/100693960 [CTNNB1] is linked to ctnna2/ctnna1 and arhgap10 (relation type not given).
arhgap10 activates actb2 group (actb2, 100534412 [ACTB_G1], 100694183 [ACTB_G1], 100694447 [ACTB_G1], 100704245 [ACTB_G1]).
cbl/100692645 [CBL] ubiquitinates met.
met phosphorylates gab1.
gab1 activates pik3r3b group (pik3r3b, pik3r1, pik3r2, pik3cb, pik3ca, pik3cd, 100708273 [PIK3R1_2_3], 100709733 [PIK3R1_2_3], 100710015 [PIK3R1_2_3], 100706609 [PIK3CA_B_D], zgc:158659) and crk/crkl/100696389 [CRK].
pik3r3b group activates cdc42 group (cdc42, cdc42l, 100696557 [CDC42], 100697482 [CDC42], 100705174 [CDC42], 100705444 [CDC42], 100705703 [CDC42], 106096466 [CDC42], 109196582 [CDC42]).
cdc42 group activates waslb/wasla/si:dkey-197j19.6.
waslb/wasla/si:dkey-197j19.6 activates actr2b group (actr2b, actr3b, arpc5b, arpc4, arpc3, arpc1a, arpc1b, arpc2, zgc:101810, 100699229 [ACTR3], 100711948 [ACTR3], 100702953 [ARPC5], 100702706 [ARPC4], zgc:86896).
actr2b group activates actb2 group.
crk/crkl/100696389 [CRK] activates dock1.
dock1 activates rac1a group (rac1a, 100696401 [RAC1], 100696834 [RAC1], 100697553 [RAC1], 106096418 [RAC1]).
rac1a group activates wasf1/wasf2.
wasf1/wasf2 activates actr2b group.
src/100690332 [SRC] activates hcls1/106098772 [CTTN]/109194287 [CTTN] and ptk2aa/ptk2.
hcls1/106098772 [CTTN]/109194287 [CTTN] activates dnm3b group (dnm3b, dnm1a, dnm3a, dnm2b, dnm2a, 100712047 [DNM1_3]).
ptk2aa/ptk2 activates bcar1.
bcar1 phosphorylates pxnb/100706266 [PXN].
pxnb/100706266 [PXN] activates actb2 group.
fn1a/fn1b activates itga5 group (itga5, itgb1a, 100696606 [ITGA5], 100692535 [ITGB1]).
itga5 group activates ilk/100690951 [ILK].
ilk/100690951 [ILK] phosphorylates pxnb/100706266 [PXN].
arhgef26 activates rhogd/rhogb.
rhogd/rhogb activates elmo1/elmo2/elmo3.
elmo1/elmo2/elmo3 activates dock1.
rhoca group (rhoca, rhoaa, rhoab, 100693083 [RHOA], 100696538 [RHOA], 100710477 [RHOA]) activates actb2 group.
vcl/100707163 [VCL] activates actb2 group.

Genes
pik3cb (100691322): phosphatidylinositol 4,5-bisphosphate 3-kinase catalytic subunit beta isoform [K00922; EC 2.7.1.153]
pik3ca (100704479): phosphatidylinositol 4,5-bisphosphate 3-kinase catalytic subunit alpha isoform [K00922; EC 2.7.1.153]
pik3cd (100705849): phosphatidylinositol 4,5-bisphosphate 3-kinase catalytic subunit delta isoform [K00922; EC 2.7.1.153]
100706609: phosphatidylinositol 4,5-bisphosphate 3-kinase catalytic subunit alpha isoform [K00922; EC 2.7.1.153]
zgc:158659 (100707861): phosphatidylinositol 4,5-bisphosphate 3-kinase catalytic subunit alpha isoform [K00922; EC 2.7.1.153]
dnm3b (100693184): dynamin-3 [K01528; EC 3.6.5.5]
dnm1a (100708971): dynamin-1 isoform X3 [K01528; EC 3.6.5.5]
dnm3a (100709039): dynamin-3 isoform X1 [K01528; EC 3.6.5.5]
100712047: dynamin-1 isoform X1 [K01528; EC 3.6.5.5]
ctnnb1 (100690187): catenin beta-1 isoform X1 [K02105]
100693960: catenin beta-1 isoform X1 [K02105]
pik3r3b (100690473): phosphoinositide-3-kinase regulatory subunit alpha/beta/delta [K02649]
pik3r1 (100691647): phosphatidylinositol 3-kinase regulatory subunit alpha isoform X1 [K02649]
pik3r2 (100693657): phosphoinositide-3-kinase regulatory subunit alpha/beta/delta [K02649]
100708273: phosphoinositide-3-kinase regulatory subunit alpha/beta/delta [K02649]
100709733: phosphoinositide-3-kinase regulatory subunit alpha/beta/delta [K02649]
100710015: phosphoinositide-3-kinase regulatory subunit alpha/beta/delta [K02649]
100696401: ras-related C3 botulinum toxin substrate 1-like [K04392]
100696834: ras-related C3 botulinum toxin substrate 1-like [K04392]
100697553: ras-related C3 botulinum toxin substrate 1 [K04392]
rac1a (100708583): ras-related C3 botulinum toxin substrate 1 [K04392]
106096418: ras-related C3 botulinum toxin substrate 1-like isoform X3 [K04392]
cdc42 (100691174): cell division control protein 42 homolog isoform X1 [K04393]
100696557: cell division control protein 42 homolog [K04393]
100697482: cell division control protein 42 homolog isoform X2 [K04393]
100705174: cell division control protein 42 homolog isoform X1 [K04393]
100705444: cell division control protein 42 homolog isoform X3 [K04393]
100705703: cell division control protein 42 homolog isoform X2 [K04393]
cdc42l (100712562): cell division control protein 42 homolog [K04393]
106096466: cell division control protein 42 homolog isoform X1 [K04393]
109196582: cell division control protein 42 homolog [K04393]
100696389: adapter molecule crk [K04438]
crk (100705099): adapter molecule crk isoform X1 [K04438]
crkl (100708521): crk-like protein [K04438]
100693083: rho-related GTP-binding protein RhoA-D [K04513]
rhoca (100694803): rho-related GTP-binding protein RhoA-D [K04513]
100696538: rho-related GTP-binding protein RhoA-C [K04513]
rhoaa (100698785): rho-related GTP-binding protein RhoA-C [K04513]
rhoab (100707445): rho-related GTP-binding protein RhoA-B [K04513]
100710477: rho-related GTP-binding protein RhoA-B [K04513]
clta (100694958): clathrin light chain A isoform X3 [K04644]
cltb (100709701): clathrin light chain B [K04645]
cltca (100689887): clathrin heavy chain 1 isoform X1 [K04646]
cltcl1 (100691387): clathrin heavy chain 1 isoform X5 [K04646]
100711908: clathrin heavy chain 1 isoform X4 [K04646]
100692645: E3 ubiquitin-protein ligase CBL isoform X1 [K04707; EC 2.3.2.27]
cbl (100710684): LOW QUALITY PROTEIN: E3 ubiquitin-protein ligase CBL [K04707; EC 2.3.2.27]
met (100709985): hepatocyte growth factor receptor [K05099; EC 2.7.10.1]
100696485: LOW QUALITY PROTEIN: cadherin-1 [K05689]
100697919: blastomere cadherin [K05689]
cdh1 (100698188): LOW QUALITY PROTEIN: B-cadherin [K05689]
100702590: B-cadherin [K05689]
100703134: cadherin-1 [K05689]
100706561: cadherin-1 [K05689]
106097891: cadherin-1-like [K05689]
ctnna2 (100710961): catenin alpha [K05691]
ctnna1 (100711743): catenin alpha [K05691]
100534412: actin, cytoplasmic 2 [K05692]
actb2 (100534414): actin, cytoplasmic 1 [K05692]
100694183: actin, cytoplasmic 1 [K05692]
100694447: actin, cytoplasmic 2-like isoform X1 [K05692]
100704245: actin, cytoplasmic 1 [K05692]
vcl (100704058): vinculin [K05700]
100707163: vinculin isoform X7 [K05700]
100690332: proto-oncogene tyrosine-protein kinase Src isoform X1 [K05704; EC 2.7.10.2]
src (100692677): proto-oncogene tyrosine-protein kinase Src isoform X4 [K05704; EC 2.7.10.2]
fn1a (100689834): fibronectin [K05717]
fn1b (100696180): fibronectin isoform X2 [K05717]
100692535: integrin beta-1 [K05719]
itgb1a (100703183): integrin beta-1 isoform X2 [K05719]
ptk2aa (100692252): focal adhesion kinase 1 isoform X5 [K05725; EC 2.7.10.2]
ptk2 (100700494): focal adhesion kinase 1 isoform X1 [K05725; EC 2.7.10.2]
bcar1 (100705076): breast cancer anti-estrogen resistance protein 1 isoform X1 [K05726]
wasf2 (100697143): wiskott-Aldrich syndrome protein family member 2 [K05748]
wasf1 (100693709): wiskott-Aldrich syndrome protein family member 1 isoform X1 [K05753]
arpc5b (100698314): actin-related protein 2/3 complex subunit 5 [K05754]
100702953: actin-related protein 2/3 complex subunit 5 [K05754]
arpc4 (100696600): actin-related protein 2/3 complex subunit 4 [K05755]
100702706: actin-related protein 2/3 complex subunit 4 [K05755]
arpc3 (100709598): actin-related protein 2/3 complex subunit 3 [K05756]
arpc1a (100695429): actin-related protein 2/3 complex subunit 1A [K05757]
arpc1b (100695691): actin-related protein 2/3 complex subunit 1B [K05757]
zgc:86896 (100704563): actin-related protein 2/3 complex subunit 1A isoform X1 [K05757]
arpc2 (100699436): actin-related protein 2/3 complex subunit 2 [K05758]
100706266: paxillin isoform X4 [K05760]
pxnb (100707013): paxillin isoform X3 [K05760]
hcls1 (100700393): src substrate cortactin [K06106]
106098772: src substrate cortactin [K06106]
109194287: src substrate protein p85 [K06106]
100690951: integrin-linked protein kinase [K06272; EC 2.7.11.1]
ilk (100701917): integrin-linked protein kinase [K06272; EC 2.7.11.1]
cav1 (100709711): caveolin 1 [K06278]
shc1 (100704980): SHC-transforming protein 1 [K06279]
100696606: integrin alpha-5 isoform X1 [K06484]
itga5 (100711983): integrin alpha-5 [K06484]
rhogd (100698667): rho-related GTP-binding protein RhoG [K07863]
rhogb (100712402): rho-related GTP-binding protein RhoG [K07863]
gab1 (100707394): GRB2-associated-binding protein 1 [K09593]
elmo1 (100696524): engulfment and cell motility protein 1 isoform X1 [K12366]
cav3 (100693678): caveolin 3 [K12959]
dock1 (100711819): dedicator of cytokinesis protein 1 isoform X1 [K13708]
mad2l2 (100698790): mitotic spindle assembly checkpoint protein MAD2B [K13728]
arhgap10 (100699308): Rho GTPase-activating protein 10 [K13736]
cd2ap (100699718): CD2-associated protein isoform X1 [K13738]
arhgef26 (100698970): Rho guanine nucleotide exchange factor 26 [K13744]
septin3 (100697070): neuronal-specific septin-3 isoform X1 [K16938]
100702031: neuronal-specific septin-3 isoform X3 [K16938]
septin9b (100703172): neuronal-specific septin-3 isoform X1 [K16938]
septin6 (100691719): septin-6 isoform X4 [K16939]
septin8a (100704254): septin-8-A isoform X2 [K16939]
100710173: septin-8-A isoform X1 [K16939]
zgc:63587 (100700755): septin-2 [K16942]
septin2 (100702055): septin-2B isoform X2 [K16942]
zgc:101810 (100695482): actin-related protein 2 isoform X1 [K17260]
actr2b (100710986): actin-related protein 2 [K17260]
shc2 (100696779): SHC-transforming protein 2 [K17447]
shc3 (100703092): SHC-transforming protein 3 [K17448]
shc4 (100701320): SHC-transforming protein 4 [K17449]
100699229: actin-related protein 3 [K18584]
actr3b (100709824): actin-related protein 3B isoform X1 [K18584]
100711948: actin-related protein 3 [K18584]
elmo2 (100710831): engulfment and cell motility protein 2 [K18985]
elmo3 (100697255): engulfment and cell motility protein 3 [K19241]
dnm2b (100701110): dynamin-2 isoform X4 [K23484; EC 3.6.5.5]
dnm2a (100710480): dynamin-2 isoform X2 [K23484; EC 3.6.5.5]
waslb (100693780): LOW QUALITY PROTEIN: neural Wiskott-Aldrich syndrome protein [K23612]
wasla (100711937): LOW QUALITY PROTEIN: neural Wiskott-Aldrich syndrome protein [K23612]
si:dkey-197j19.6 (102076870): neural Wiskott-Aldrich syndrome protein isoform X1 [K23612]
